# Pantothenate and CoA biosynthesis - Nipponia nippon (crested ibis)
KEGG pathway nni00770
Organism: Nipponia nippon (crested ibis) (Eukaryotes > Animals > Birds > other Neoaves)
The steps and any description are KEGG's general ones. This genome's genes are matched to them by orthology.
Class: Metabolism > Metabolism of cofactors and vitamins

Pyrimidine degradation, uracil => beta-alanine, thymine => 3-aminoisobutanoate (module M00046, complete in this genome):
1. Uracil <=> 5,6-Dihydrouracil. 5,6-Dihydrouracil + NADP+ <=> Uracil + NADPH + H+ (R00978, EC 1.3.1.2). Catalysed by dihydropyrimidine dehydrogenase (NADP+): DPYD (104015600).
2. 5,6-Dihydrouracil => 3-Ureidopropionate. 5,6-Dihydrouracil + H2O <=> 3-Ureidopropionate (R02269, EC 3.5.2.2). Catalysed by dihydropyrimidinase: DPYS (104016454).
3. 3-Ureidopropionate => beta-Alanine. 3-Ureidopropionate + H2O <=> beta-Alanine + CO2 + Ammonia (R00905, EC 3.5.1.6). Catalysed by beta-ureidopropionase: UPB1 (104011487).
4. New starting compound: Thymine => (R)-5,6-Dihydrothymine. (R)-5,6-Dihydrothymine + NADP+ <=> Thymine + NADPH + H+ (R01415, EC 1.3.1.2). Catalysed by dihydropyrimidine dehydrogenase (NADP+): DPYD.
5. (R)-5,6-Dihydrothymine => (R)-3-Ureidoisobutyrate. (R)-5,6-Dihydrothymine + H2O <=> (R)-3-Ureidoisobutyrate (R03055, EC 3.5.2.2). Catalysed by dihydropyrimidinase: DPYS.
6. (R)-3-Ureidoisobutyrate => (R)-3-Amino-2-methylpropanoate. (R)-3-Ureidoisobutyrate + H2O <=> (R)-3-Amino-2-methylpropanoate + CO2 + Ammonia (R04666, EC 3.5.1.6). Catalysed by beta-ureidopropionase: UPB1.

Further reactions:
(R)-4'-Phosphopantothenoyl-L-cysteine => Pantetheine 4'-phosphate. (R)-4'-Phosphopantothenoyl-L-cysteine <=> Pantetheine 4'-phosphate + CO2 (R03269, EC 4.1.1.36). Catalysed by phosphopantothenoylcysteine decarboxylase: PPCDC (104016725).
Pantetheine 4'-phosphate <=> Dephospho-CoA. ATP + Pantetheine 4'-phosphate <=> Diphosphate + Dephospho-CoA (R03035, EC 2.7.7.3). Catalysed by phosphopantetheine adenylyltransferase / dephospho-CoA kinase: COASY (104009929).
L-Valine <=> 3-Methyl-2-oxobutanoic acid. L-Valine + 2-Oxoglutarate <=> 3-Methyl-2-oxobutanoic acid + L-Glutamate (R01214, EC 2.6.1.42). Catalysed by branched-chain amino acid aminotransferase: BCAT1 (104012732).
L-Aspartate => beta-Alanine. L-Aspartate <=> beta-Alanine + CO2 (R00489, EC 4.1.1.11). Catalysed by sulfinoalanine decarboxylase / aspartate 1-decarboxylase: GADL1 (104013881), 104016613.
Pantothenate => D-4'-Phosphopantothenate. ATP + Pantothenate <=> ADP + D-4'-Phosphopantothenate (R03018, EC 2.7.1.33). Catalysed by type II pantothenate kinase: PANK1 (104013081), PANK3 (104016549), PANK2 (104018558).
Dephospho-CoA => CoA. ATP + Dephospho-CoA <=> ADP + CoA (R00130, EC 2.7.1.24). Catalysed by phosphopantetheine adenylyltransferase / dephospho-CoA kinase: COASY.
3-Aminopropanal => beta-Alanine. 3-Aminopropanal + NAD+ + H2O <=> beta-Alanine + NADH + H+ (R00904, EC 1.2.1.3). Catalysed by aldehyde dehydrogenase (NAD+): 104012197, ALDH2 (104019353).
Pantetheine 4'-phosphate <=> Dephospho-CoA. Dephospho-CoA + H2O <=> Pantetheine 4'-phosphate + AMP (R03036, EC 3.6.1.9). Catalysed by ectonucleotide pyrophosphatase/phosphodiesterase family member 1/3: ENPP1 (104008898), ENPP3 (104008900).
CoA + Apo-[acyl-carrier protein] => Acyl-carrier protein + Adenosine 3',5'-bisphosphate. CoA + Apo-[acyl-carrier protein] <=> Adenosine 3',5'-bisphosphate + Acyl-carrier protein (R01625, EC 2.7.8.-). Catalysed by 4'-phosphopantetheinyl transferase: AASDHPPT (104023121).
Pantetheine => Pantetheine 4'-phosphate. ATP + Pantetheine <=> ADP + Pantetheine 4'-phosphate (R02971, EC 2.7.1.33). Catalysed by type II pantothenate kinase: PANK1, PANK3, PANK2.
Pantetheine => Pantothenate. Pantetheine + H2O <=> Pantothenate + Cysteamine (R02973, EC 3.5.1.92). Catalysed by pantetheine hydrolase: 104008832, 104008833, 104008895.
N-((R)-Pantothenoyl)-L-cysteine => (R)-4'-Phosphopantothenoyl-L-cysteine. ATP + N-((R)-Pantothenoyl)-L-cysteine <=> ADP + (R)-4'-Phosphopantothenoyl-L-cysteine (R04391, EC 2.7.1.33). Catalysed by type II pantothenate kinase: PANK1, PANK3, PANK2.

Modules complete in this genome:
Pyrimidine degradation, uracil => beta-alanine, thymine => 3-aminoisobutanoate (M00046)
